Cellular respiration > oxidative phosphorylation > cytochrome c oxidase complex > core components > component COX6a
Prasinoderma coloniale, MapMan bin assignment (PLAZA 5.0)

Identifier: 2.4.5.1.6
Parent bin: Cellular respiration > oxidative phosphorylation > cytochrome c oxidase complex > core components

Genes assigned to this bin (1):
- PRCOL_00006369
